MapMan bin: Phytohormone action > ethylene > biosynthesis
Species: Erigeron canadensis
Database: MapMan bin assignment (PLAZA 5.0)
Identifier: 11.5.1
Parent bin: Phytohormone action > ethylene
Child terms with annotated genes: Phytohormone action > ethylene > biosynthesis > 1-aminocyclopropane-1-carboxylate (ACC) synthase (8); Phytohormone action > ethylene > biosynthesis > 1-aminocyclopropane-1-carboxylate (ACC) oxidase (6); Phytohormone action > ethylene > biosynthesis > regulatory substrate adaptor of CUL3-BTB E3 ubiquitin ligase (ETO) (2)

Phytohormone action > ethylene > biosynthesis > 1-aminocyclopropane-1-carboxylate (ACC) synthase (8):
ECA238G0258, ECA246G3745, ECA246G2482, ECA232G4374, ECA234G1092, ECA234G1949, ECA233G3380, ECA236G4245

Phytohormone action > ethylene > biosynthesis > 1-aminocyclopropane-1-carboxylate (ACC) oxidase (6):
ECA100G0006, ECA234G4642, ECA240G2850, ECA240G4727, ECA246G0211, ECA246G2344

Phytohormone action > ethylene > biosynthesis > regulatory substrate adaptor of CUL3-BTB E3 ubiquitin ligase (ETO) (2):
ECA248G2757, ECA248G3847
